One subsystem of EMBL GEMs Amycolatopsis taiwanensis DSM 45107, a genome-scale metabolic model of Amycolatopsis taiwanensis DSM 45107: 7 reactions and 1 gene.
The model file names no subsystems; reactions are grouped by the subsystem or pathway that their identifiers have in BiGG, VMH, KEGG or MetaCyc, so a group may be only a fragment of its pathway.

1. FMN dependent monooxygenase  ethanesulfonate
   O2 + Ethanesulfonate + Flavin mononucleotide reduced => Acetaldehyde + FMN + H+ + H2O + Sulfite  (cytosol)
   Genes: WP_027944102.1

2. FmnRD dependent monooxygenase  methanesulfonate
   Methanesulfonate + O2 + Flavin mononucleotide reduced => Formaldehyde + FMN + H+ + H2O + Sulfite  (cytosol)
   Genes: WP_027944102.1

3. FMN dependent monooxygenase  butanesulfonate
   O2 + Butanesulfonate + Flavin mononucleotide reduced => Butanal + FMN + H+ + H2O + Sulfite  (cytosol)
   Genes: WP_027944102.1

4. FMN dependent monooxygenase  hexanesulfonate
   O2 + Flavin mononucleotide reduced + Hexanesulfonate => FMN + H+ + H2O + Sulfite + Hexanal  (cytosol)
   Genes: WP_027944102.1

5. FMN dependent monooxygenase  taurine
   O2 + Taurine + Flavin mononucleotide reduced => FMN + H+ + H2O + Sulfite + Aminoacetaldehyde  (cytosol)
   Genes: WP_027944102.1

6. FMN dependent monooxygenase  sulfoacetate
   O2 + Flavin mononucleotide reduced + Sulfoacetate => FMN + Glyoxylate + H+ + H2O + Sulfite  (cytosol)
   Genes: WP_027944102.1

7. FMN dependent monooxygenase  isethionate
   O2 + Flavin mononucleotide reduced + Isethionate => FMN + Glycolaldehyde + H+ + H2O + Sulfite  (cytosol)
   Genes: WP_027944102.1

Subsystem: Phosphate and sulfur